Organism: Bisgaardia hudsonensis. Proteins placed by automatic annotation (unreviewed entries).

Member: nitrite reductase (cytochrome; ammonia-forming) (EC 1.7.2.2). Genes: nrfA (EV697_103188, A0A4R2N0H1)
  6 Fe(III)-[cytochrome c] + NH4(+) + 2 H2O = 6 Fe(II)-[cytochrome c] + nitrite + 8 H(+) [RHEA:13089]

Pathway: nitrate reduction (assimilation) (nitrogen metabolism) in Bisgaardia hudsonensis.
